# Protein translocation > nucleus > nucleocytoplasmic transport > nuclear pore complex (NPC) > outer ring > scaffold nucleoporin (NUP75/85)

Organism: Vaccinium macrocarpon
Source: MapMan bin assignment (PLAZA 5.0)

Genes assigned to this bin (2):
- vmacro05371
- vmacro23276

Identifier: 23.5.1.1.1.5
Parent bin: Protein translocation > nucleus > nucleocytoplasmic transport > nuclear pore complex (NPC) > outer ring
